# intermembrane space assembly pathway of mitochondrial protein import

Organism: Heterocephalus glaber
Source: Rat Genome Database Pathway Ontology annotations
Evidence codes: ISO sequence orthology

The mitochondrial intermembrane space assembly pathway (MIA) delivers the resident proteins of this mitochondrial localization.

Genes annotated directly (3):
- Chchd4 (coiled-coil-helix-coiled-coil-helix domain containing 4): ISO PMID:26214018
- Gfer (growth factor, augmenter of liver regeneration): ISO PMID:26214018
- Tomm40 (translocase of outer mitochondrial membrane 40): ISO PMID:25633533

Identifier: PW:0002139
Parent terms: is a mitochondrial protein import pathway
